AMP biosynthesis via salvage pathway in Comamonas terrigena

Class: Purine metabolism. Proteins placed by automatic annotation (unreviewed entries).

Sub-pathway: AMP from ADP
Step 1 of 1: adenylate kinase (EC 2.7.4.3). Genes: adk (CRM82_13435, A0A2A7UVT5)
  AMP + ATP = 2 ADP [RHEA:12973]

Sub-pathway: AMP from adenine
Step 1 of 1: adenine phosphoribosyltransferase (EC 2.4.2.7). Genes: apt (CRM82_02800, A0A2A7UQX7)
  AMP + diphosphate = 5-phospho-alpha-D-ribose 1-diphosphate + adenine [RHEA:16609]
